Pantothenate/CoA biosynthesis in Colwellia psychrerythraea 34H BAA-681

Genome GCF_000012325.1 (Gammaproteobacteria); 7 of 13 orthologous groups present.

- PanB, Ketopantoate hydroxymethyltransferase (COG0413; EC 2.1.2.11): CPS_RS19295 (WP_011045043.1, 264 aa)
- PanE, Ketopantoate reductase (COG1893; EC 1.1.1.169): CPS_RS04890 (WP_049757747.1, 327 aa)
- GadA, Aspartate 1-decarboxylase (COG0076; EC 4.1.1.11): CPS_RS04480 (WP_011041850.1, 543 aa)
- PanC, Pantothenate synthetase (pantoate--beta-alanine ligase, AMP-forming) (COG0414; EC 6.3.2.1): CPS_RS19300 (WP_011045044.1, 288 aa)
- CoaBC, Phosphopantothenoylcysteine synthetase (COG0452; EC 4.1.1.36;EC 6.3.2.5): CPS_RS00840 (WP_011041057.1, 403 aa)
- CoaD, Phosphopantetheine adenylyltransferase (COG0669; EC 2.7.7.3): CPS_RS00980 (WP_085961184.1, 157 aa)
- CoaE, Dephospho-CoA kinase (COG0237; EC 2.7.1.24): CPS_RS19945 (WP_011045179.1, 202 aa)
Not found in this genome: PanD (COG0853), aPPS (COG1701), CoaA (COG1072), PanK (COG5146), PoK (COG1829), CAB4 (COG1019)
